Pathway: Fatty acid degradation - Frondihabitans sp. PAMC 28766
KEGG pathway frp00071
Organism: Frondihabitans sp. PAMC 28766 (Prokaryotes > Bacteria > Actinomycetota > Frondihabitans)
Projected from a reference pathway through KEGG orthologs, so not all of it need apply to this organism.
Class: Metabolism > Lipid metabolism

## beta-Oxidation (module M00087, partly present)
1. Palmitoyl-CoA => trans-Hexadec-2-enoyl-CoA. Palmitoyl-CoA + FAD <=> trans-Hexadec-2-enoyl-CoA + FADH2 (R01279, EC 1.3.3.6, 1.3.8.7). Catalysed by acyl-CoA oxidase: AX769_12310; acyl-CoA dehydrogenase: AX769_19000.
2. trans-Hexadec-2-enoyl-CoA <=> (S)-3-Hydroxyhexadecanoyl-CoA. (S)-3-Hydroxyhexadecanoyl-CoA <=> trans-Hexadec-2-enoyl-CoA + H2O (R04738, EC 4.2.1.17). Catalysed by enoyl-CoA hydratase: AX769_18880.
3. (S)-3-Hydroxyhexadecanoyl-CoA <=> 3-Oxopalmitoyl-CoA. Reaction R04737. No gene is listed for this step.
4. 3-Oxopalmitoyl-CoA <=> Tetradecanoyl-CoA + Acetyl-CoA. Tetradecanoyl-CoA + Acetyl-CoA <=> CoA + 3-Oxopalmitoyl-CoA (R03991, EC 2.3.1.16). Catalysed by acetyl-CoA acyltransferase: AX769_18990.
5. Tetradecanoyl-CoA => trans-Tetradec-2-enoyl-CoA. Tetradecanoyl-CoA + FAD <=> trans-Tetradec-2-enoyl-CoA + FADH2 (R03990, EC 1.3.3.6, 1.3.8.7). Catalysed by acyl-CoA oxidase: AX769_12310; acyl-CoA dehydrogenase: AX769_19000.
6. trans-Tetradec-2-enoyl-CoA <=> (S)-3-Hydroxytetradecanoyl-CoA. (S)-3-Hydroxytetradecanoyl-CoA <=> trans-Tetradec-2-enoyl-CoA + H2O (R04740, EC 4.2.1.17). Catalysed by enoyl-CoA hydratase: AX769_18880.
7. (S)-3-Hydroxytetradecanoyl-CoA <=> 3-Oxotetradecanoyl-CoA. Reaction R04739. No gene is listed for this step.
8. 3-Oxotetradecanoyl-CoA <=> Lauroyl-CoA + Acetyl-CoA. Lauroyl-CoA + Acetyl-CoA <=> CoA + 3-Oxotetradecanoyl-CoA (R03858, EC 2.3.1.16). Catalysed by acetyl-CoA acyltransferase: AX769_18990.
9. Lauroyl-CoA => 2-trans-Dodecenoyl-CoA. Lauroyl-CoA + FAD <=> 2-trans-Dodecenoyl-CoA + FADH2 (R03857, EC 1.3.3.6, 1.3.8.7). Catalysed by acyl-CoA oxidase: AX769_12310; acyl-CoA dehydrogenase: AX769_19000.
10. 2-trans-Dodecenoyl-CoA <=> (S)-3-Hydroxydodecanoyl-CoA. (S)-3-Hydroxydodecanoyl-CoA <=> 2-trans-Dodecenoyl-CoA + H2O (R04170, EC 4.2.1.17). Catalysed by enoyl-CoA hydratase: AX769_18880.
11. (S)-3-Hydroxydodecanoyl-CoA <=> 3-Oxododecanoyl-CoA. Reaction R04741. No gene is listed for this step.
12. 3-Oxododecanoyl-CoA <=> Decanoyl-CoA + Acetyl-CoA. Decanoyl-CoA + Acetyl-CoA <=> CoA + 3-Oxododecanoyl-CoA (R04742, EC 2.3.1.16). Catalysed by acetyl-CoA acyltransferase: AX769_18990.
13. Decanoyl-CoA => trans-Dec-2-enoyl-CoA. Decanoyl-CoA + FAD <=> trans-Dec-2-enoyl-CoA + FADH2 (R04754, EC 1.3.3.6, 1.3.8.7). Catalysed by acyl-CoA oxidase: AX769_12310; acyl-CoA dehydrogenase: AX769_19000.
14. trans-Dec-2-enoyl-CoA <=> (S)-Hydroxydecanoyl-CoA. (S)-Hydroxydecanoyl-CoA <=> trans-Dec-2-enoyl-CoA + H2O (R04744, EC 4.2.1.17). Catalysed by enoyl-CoA hydratase: AX769_18880.
15. (S)-Hydroxydecanoyl-CoA <=> 3-Oxodecanoyl-CoA. Reaction R04743. No gene is listed for this step.
16. 3-Oxodecanoyl-CoA <=> Octanoyl-CoA + Acetyl-CoA. Octanoyl-CoA + Acetyl-CoA <=> CoA + 3-Oxodecanoyl-CoA (R03778, EC 2.3.1.16). Catalysed by acetyl-CoA acyltransferase: AX769_18990.
17. Octanoyl-CoA => trans-Oct-2-enoyl-CoA. Octanoyl-CoA + FAD <=> trans-Oct-2-enoyl-CoA + FADH2 (R03777, EC 1.3.3.6, 1.3.8.7). Catalysed by acyl-CoA oxidase: AX769_12310; acyl-CoA dehydrogenase: AX769_19000.
18. trans-Oct-2-enoyl-CoA <=> (S)-3-Hydroxyoctanoyl-CoA. (S)-3-Hydroxyoctanoyl-CoA <=> trans-Oct-2-enoyl-CoA + H2O (R04746, EC 4.2.1.17). Catalysed by enoyl-CoA hydratase: AX769_18880.
19. (S)-3-Hydroxyoctanoyl-CoA <=> 3-Oxooctanoyl-CoA. Reaction R04745. No gene is listed for this step.
20. 3-Oxooctanoyl-CoA <=> Hexanoyl-CoA + Acetyl-CoA. Hexanoyl-CoA + Acetyl-CoA <=> CoA + 3-Oxooctanoyl-CoA (R04747, EC 2.3.1.16). Catalysed by acetyl-CoA acyltransferase: AX769_18990.
21. Hexanoyl-CoA => trans-Hex-2-enoyl-CoA. Hexanoyl-CoA + FAD <=> trans-Hex-2-enoyl-CoA + FADH2 (R04751, EC 1.3.3.6, 1.3.8.7). Catalysed by acyl-CoA oxidase: AX769_12310; acyl-CoA dehydrogenase: AX769_19000.
22. trans-Hex-2-enoyl-CoA <=> (S)-Hydroxyhexanoyl-CoA. (S)-Hydroxyhexanoyl-CoA <=> trans-Hex-2-enoyl-CoA + H2O (R04749, EC 4.2.1.17). Catalysed by enoyl-CoA hydratase: AX769_18880.
23. (S)-Hydroxyhexanoyl-CoA <=> 3-Oxohexanoyl-CoA. Reaction R04748. No gene is listed for this step.
24. 3-Oxohexanoyl-CoA <=> Butanoyl-CoA + Acetyl-CoA. Acetyl-CoA + Butanoyl-CoA <=> CoA + 3-Oxohexanoyl-CoA (R01177, EC 2.3.1.16, 2.3.1.9). Catalysed by acetyl-CoA C-acetyltransferase: AX769_11600; acetyl-CoA acyltransferase: AX769_18990.
25. Butanoyl-CoA => Crotonoyl-CoA. Butanoyl-CoA + FAD <=> FADH2 + Crotonoyl-CoA (R01175, EC 1.3.3.6, 1.3.8.7). Catalysed by acyl-CoA oxidase: AX769_12310; acyl-CoA dehydrogenase: AX769_19000.
26. Crotonoyl-CoA <=> (S)-3-Hydroxybutanoyl-CoA. (S)-3-Hydroxybutanoyl-CoA <=> Crotonoyl-CoA + H2O (R03026, EC 4.2.1.17). Catalysed by enoyl-CoA hydratase: AX769_18880.
27. (S)-3-Hydroxybutanoyl-CoA <=> Acetoacetyl-CoA. Reaction R01975. No gene is listed for this step.
28. Acetoacetyl-CoA <=> Acetyl-CoA. 2 Acetyl-CoA <=> CoA + Acetoacetyl-CoA (R00238, EC 2.3.1.16, 2.3.1.9). Catalysed by acetyl-CoA C-acetyltransferase: AX769_11600; acetyl-CoA acyltransferase: AX769_18990.

## Further reactions
- Hexadecanoic acid <=> Palmitoyl-CoA. ATP + Hexadecanoic acid + CoA <=> AMP + Palmitoyl-CoA + Diphosphate (R01280, EC 6.2.1.3). Catalysed by long-chain-fatty-acid---CoA ligase: AX769_11580, AX769_11875, AX769_07285, AX769_08015.
- Glutaryl-CoA => Crotonoyl-CoA. Glutaryl-CoA + FAD <=> FADH2 + Crotonoyl-CoA + CO2 (R02487, EC 1.3.8.6). Catalysed by glutaryl-CoA dehydrogenase: AX769_11595, AX769_12125.
- Primary alcohol <=> Aldehyde. Primary alcohol + NAD+ <=> Aldehyde + NADH + H+ (R00623, EC 1.1.1.1). Catalysed by alcohol dehydrogenase, propanol-preferring: AX769_00595, AX769_13685, AX769_20675, AX769_21400, AX769_21430.
- Aldehyde <=> Fatty acid. Aldehyde + NAD+ + H2O <=> Fatty acid + NADH + H+ (R00631, EC 1.2.1.3). Catalysed by aldehyde dehydrogenase (NAD+): AX769_00265.
- Oxidized rubredoxin => Reduced rubredoxin. 2 Reduced rubredoxin + NAD+ + H+ <=> 2 Oxidized rubredoxin + NADH (R02000, EC 1.18.1.3). Catalysed by 3-phenylpropionate/trans-cinnamate dioxygenase ferredoxin reductase component: AX769_10470.

## Modules complete in this genome
- beta-Oxidation, acyl-CoA synthesis (M00086)
